KBase model GCF_000011205.1: Lipopolysaccharide Biosynthesis / Recycling
Organism: Sulfurisphaera tokodaii str. 7
10 reactions.
The model file names no subsystems; reactions are grouped by the subsystem or pathway that their identifiers have in BiGG, VMH, KEGG or MetaCyc, so a group may be only a fragment of its pathway.

- ATP + heptosyl-heptosyl-kdo2-lipidA → ADP + 4 H+ + phospho-heptosyl-heptosyl-kdo2-lipidA in the cytosol. LPS heptose kinase I (LPS core synthesis), no gene assigned.
- ADP-L-glycero-D-manno-heptose + phospho-heptosyl-heptosyl-kdo2-lipidA → ADP + heptosyl-phospho-heptosyl-heptosyl-kdo2-lipidA in the cytosol. heptosyltransferase III (LPS core synthesis), no gene assigned.
- ATP + heptosyl-phospho-heptosyl-heptosyl-kdo2-lipidA → ADP + H+ + phospho-heptosyl-phospho-heptosyl-heptosyl-kdo2-lipidA in the cytosol. LPS heptose kinase II (LPS core synthesis), no gene assigned.
- CMP-KDO + phospho-heptosyl-phospho-heptosyl-heptosyl-kdo2-lipidA → CMP + H+ + kdo-phospho-heptosyl-phospho-heptosyl-heptosyl-kdo2-lipidA in the cytosol. 3-deoxy-D-manno-octulosonic acid transferase III (LPS core biosynthesis), no gene assigned.
- 4 H+ + dTDP-rhamnose + kdo-phospho-heptosyl-phospho-heptosyl-heptosyl-kdo2-lipidA → dTDP + inner core oligosaccharide lipid A in the cytosol. rhamnosyltransferase I (LPS core biosynthesis), no gene assigned.
- UDP-glucose + inner core oligosaccharide lipid A → UDP + 4 H+ + glucosyl-inner core oligosaccharide lipid A in the cytosol. glucosyltransferase I (LPS core synthesis), no gene assigned.
- UDP-glucose + glucosyl-inner core oligosaccharide lipid A → UDP + galactosyl-glucosyl-inner core oligosaccharide lipid A in the cytosol. galactosyltransferase I (LPS core synthesis), no gene assigned.
- UDP-glucose + galactosyl-glucosyl-inner core oligosaccharide lipid A → UDP + glucosyl-galactosyl-glucosyl-inner core oligosaccharide lipid A in the cytosol. glucosyltransferase II (LPS core synthesis), no gene assigned.
- UDP-glucose + glucosyl-galactosyl-glucosyl-inner core oligosaccharide lipid A → UDP + glucosyl-glucosyl-galactosyl-glucosyl-inner core oligosaccharide lipid A in the cytosol. glucosyltransferase III (LPS core synthesis), no gene assigned.
- ADP-L-glycero-D-manno-heptose + glucosyl-glucosyl-galactosyl-glucosyl-inner core oligosaccharide lipid A → ADP + core oligosaccharide lipid A in the cytosol. heptosyltransferase IV (LPS core synthesis), no gene assigned.